MapMan bin: Cellular respiration > oxidative phosphorylation > NADH dehydrogenase complex > non-core modules > component NDUFC1/KFYI
Species: Solanum lycopersicum
Database: MapMan bin assignment (MapMan store resource 539)
Identifier: 2.4.1.4.6
Parent bin: Cellular respiration > oxidative phosphorylation > NADH dehydrogenase complex > non-core modules

Genes assigned to this bin (1):
- LOC101248174 (uncharacterized LOC101248174)
